Glycine, serine and threonine metabolism in Pseudomonas sagittaria JCM 18195
Subsystem of EMBL GEMs Pseudomonas sagittaria JCM 18195, a genome-scale metabolic model of Pseudomonas sagittaria JCM 18195. It holds 3 reactions and 5 genes.
The model file names no subsystems; reactions are grouped by the subsystem or pathway that their identifiers have in BiGG, VMH, KEGG or MetaCyc, so a group may be only a fragment of its pathway.

- Glycine + H+ + Lipoylprotein → CO2 + S Aminomethyldihydrolipoylprotein in the cytosol. Glycine-cleavage complex (EC 1.4.4.2), no gene assigned.
- 2-Oxobutanoate + Coenzyme A + Nicotinamide adenine dinucleotide → CO2 + Nicotinamide adenine dinucleotide - reduced + Propanoyl-CoA in the cytosol. 2-Oxobutanoate dehydrogenase, cytosolic, encoded by WP_092430539.1 and WP_092432072.1 and WP_092432075.1 and WP_092432077.1.
- L-Serine → H+ + Pyruvate + Ammonia in the cytosol. SER AL (EC 4.3.1.19), encoded by WP_092429755.1.